Organism: Lactobacillus equicursoris DSM 19284 = JCM 14600 = CIP 110162. Proteins placed by automatic annotation (unreviewed entries).

Other members. Genes: FC20_GL000366 (K0NJF3)

Pathway: 1-deoxy-D-xylulose 5-phosphate biosynthesis (metabolic intermediate biosynthesis) in Lactobacillus equicursoris DSM 19284 = JCM 14600 = CIP 110162.
